Organism: Populus trichocarpa
Source: PlantRegMap
Method: promoter scan with the factor's binding motif, no further support

Genes with the motif in their promoter (1352):
Potri.005G129900 Potri.002G079900 Potri.005G042900 Potri.015G012700 Potri.014G174800 Potri.002G093200 Potri.018G032100 Potri.T073500 Potri.016G114900 Potri.008G070000 Potri.001G187500 Potri.009G060200 Potri.015G010600 Potri.014G017100 Potri.016G051000 Potri.011G022300 Potri.001G172100 Potri.003G188500 Potri.019G079000 Potri.004G172300 Potri.006G095400 Potri.008G154700 Potri.006G213800 Potri.005G086800 Potri.011G043400
Potri.018G152100 Potri.018G111300 Potri.005G087300 Potri.005G254100 Potri.011G046500 Potri.010G237700 Potri.002G222700 Potri.014G061500 Potri.019G029800 Potri.005G130900 Potri.010G146600 Potri.002G015900 Potri.003G184900 Potri.012G032900 Potri.002G197900 Potri.005G001600 Potri.005G125700 Potri.013G066600 Potri.003G187500 Potri.014G112700 Potri.016G023100 Potri.005G109900 Potri.002G064000 Potri.001G169800 Potri.001G449300
Potri.002G170500 Potri.010G230100 Potri.003G151700 Potri.008G224200 Potri.014G050200 Potri.004G128200 Potri.011G012700 Potri.005G241300 Potri.002G057800 Potri.012G116100 Potri.010G092200 Potri.002G222100 Potri.019G070900 Potri.011G122400 Potri.007G075200 Potri.004G084000 Potri.006G065300 Potri.004G157700 Potri.012G025600 Potri.014G088100 Potri.003G165800 Potri.001G352600 Potri.010G246300 Potri.008G069400 Potri.018G144700
Potri.T155800 Potri.002G178900 Potri.006G116200 Potri.010G109300 Potri.016G058300 Potri.007G089000 Potri.002G007800 Potri.016G049900 Potri.013G041100 Potri.015G086600 Potri.017G065600 Potri.014G173200 Potri.T156500 Potri.010G181200 Potri.013G030400 Potri.011G087300 Potri.008G172000 Potri.009G062700 Potri.008G016100 Potri.007G121900 Potri.003G127000 Potri.015G027900 Potri.002G101500 Potri.002G213200 Potri.001G128600
Potri.001G461400 Potri.005G007400 Potri.002G038700 Potri.002G003200 Potri.016G079900 Potri.004G149000 Potri.019G030800 Potri.017G050800 Potri.T147200 Potri.014G085600 Potri.017G087500 Potri.007G132100 Potri.014G137600 Potri.016G072800 Potri.006G250600 Potri.010G198000 Potri.004G031700 Potri.002G110800 Potri.014G003800 Potri.015G084700 Potri.012G145800 Potri.014G061100 Potri.013G131100 Potri.004G001600 Potri.014G123300
Potri.016G050400 Potri.012G106200 Potri.014G193200 Potri.006G276700 Potri.001G154300 Potri.007G036700 Potri.001G197000 Potri.001G275700 Potri.007G109100 Potri.012G108600 Potri.003G032200 Potri.005G214400 Potri.005G016100 Potri.001G154600 Potri.005G044100 Potri.001G009700 Potri.018G121900 Potri.010G120700 Potri.011G110800 Potri.014G171300 Potri.011G154300 Potri.014G088000 Potri.001G117900 Potri.005G059500 Potri.010G150800
Potri.005G114400 Potri.002G060200 Potri.012G022100 Potri.011G044500 Potri.019G080800 Potri.008G209000 Potri.T074800 Potri.018G014100 Potri.016G100100 Potri.002G051000 Potri.006G044700 Potri.011G053300 Potri.009G136600 Potri.004G135700 Potri.010G083800 Potri.006G092700 Potri.002G172000 Potri.010G066200 Potri.001G427500 Potri.T031800 Potri.002G015100 Potri.012G108200 Potri.009G111800 Potri.008G020600 Potri.004G028700
Potri.010G228900 Potri.010G051400 Potri.015G064400 Potri.006G083000 Potri.002G059300 Potri.002G224600 Potri.003G063400 Potri.015G103300 Potri.007G129700 Potri.010G212300 Potri.002G207700 Potri.014G058400 Potri.001G065400 Potri.006G072100 Potri.T114300 Potri.T012100 Potri.010G223300 Potri.015G078300 Potri.003G077700 Potri.013G117100 Potri.001G268400 Potri.005G062500 Potri.009G102300 Potri.007G135100 Potri.003G153800
Potri.019G036500 Potri.010G089300 Potri.T174700 Potri.T139600 Potri.019G020900 Potri.005G177200 Potri.011G083900 Potri.003G101400 Potri.010G086200 Potri.001G334500 Potri.005G257400 Potri.006G070400 Potri.015G147100 Potri.002G182100 Potri.019G058400 Potri.001G250700 Potri.014G037700 Potri.007G049000 Potri.005G160900 Potri.016G114700 Potri.005G048200 Potri.019G079500 Potri.015G097400 Potri.019G063700 Potri.009G099300
Potri.009G143400 Potri.001G095100 Potri.003G079700 Potri.005G251600 Potri.001G456300 Potri.007G130300 Potri.017G039200 Potri.009G115700 Potri.014G007800 Potri.017G143100 Potri.004G048200 Potri.015G083700 Potri.002G094000 Potri.001G304800 Potri.002G052300 Potri.010G190800 Potri.011G016000 Potri.003G117000 Potri.008G144800 Potri.009G168700 Potri.014G058500 Potri.012G024400 Potri.T050800 Potri.010G087900 Potri.009G129700
Potri.008G015200 Potri.003G198300 Potri.015G002800 Potri.003G136600 Potri.011G035000 Potri.006G003600 Potri.005G260400 Potri.002G107000 Potri.001G167900 Potri.005G259000 Potri.001G141400 Potri.T175600 Potri.004G101700 Potri.002G154200 Potri.001G245200 Potri.009G124200 Potri.014G073000 Potri.010G168500 Potri.004G140300 Potri.014G196800 Potri.001G220800 Potri.002G127200 Potri.002G188700 Potri.012G006100 Potri.018G006500
Potri.003G210000 Potri.004G180900 Potri.002G073000 Potri.001G116700 Potri.010G221500 Potri.014G100300 Potri.019G130300 Potri.013G103600 Potri.011G036300 Potri.016G080400 Potri.014G068600 Potri.002G082500 Potri.018G113600 Potri.001G259100 Potri.013G059300 Potri.005G031200 Potri.016G089800 Potri.013G070600 Potri.003G135400 Potri.002G178700 Potri.013G157900 Potri.005G086100 Potri.004G032200 Potri.004G091300 Potri.002G076600
Potri.014G081300 Potri.014G072400 Potri.008G045700 Potri.018G077800 Potri.003G010700 Potri.003G172400 Potri.003G070600 Potri.005G225400 Potri.004G033600 Potri.016G092900 Potri.006G057700 Potri.018G072900 Potri.003G071600 Potri.T095600 Potri.015G073800 Potri.001G331800 Potri.007G050800 Potri.010G225200 Potri.014G166200 Potri.014G065100 Potri.011G038700 Potri.006G174500 Potri.001G332300 Potri.009G023400 Potri.001G240200
Potri.014G004100 Potri.011G073800 Potri.001G309800 Potri.014G099800 Potri.009G140100 Potri.013G028100 Potri.006G051000 Potri.010G096100 Potri.004G095800 Potri.004G167500 Potri.001G279300 Potri.001G121800 Potri.014G065600 Potri.009G070400 Potri.008G083700 Potri.003G054300 Potri.010G057300 Potri.005G182800 Potri.006G048800 Potri.017G074800 Potri.006G185300 Potri.001G245000 Potri.008G078300 Potri.001G025500 Potri.009G144600
Potri.002G037700 Potri.003G136200 Potri.018G082500 Potri.005G001800 Potri.015G008700 Potri.011G062400 Potri.017G087400 Potri.T009300 Potri.017G134900 Potri.019G040400 Potri.002G052400 Potri.007G033700 Potri.005G234000 Potri.003G045000 Potri.016G076300 Potri.002G009700 Potri.008G101100 Potri.002G056600 Potri.008G187500 Potri.016G058100 Potri.017G141600 Potri.006G128600 Potri.018G110700 Potri.001G332400 Potri.002G007100
Potri.018G127800 Potri.011G090600 Potri.001G350000 Potri.003G179900 Potri.008G010400 Potri.018G149000 Potri.005G042400 Potri.010G103800 Potri.T087400 Potri.010G222500 Potri.008G195000 Potri.002G185500 Potri.005G101300 Potri.009G133200 Potri.006G208100 Potri.002G193100 Potri.002G061800 Potri.014G093100 Potri.003G137400 Potri.018G117700 Potri.005G015100 Potri.014G184100 Potri.012G057500 Potri.002G134400 Potri.016G018700
Potri.004G106900 Potri.012G142200 Potri.001G385200 Potri.002G162600 Potri.002G173000 Potri.009G072600 Potri.014G129100 Potri.001G056700 Potri.001G350700 Potri.014G133000 Potri.002G125800 Potri.012G039000 Potri.015G012400 Potri.013G065000 Potri.019G030100 Potri.004G176300 Potri.001G065500 Potri.T109400 Potri.001G124600 Potri.T153900 Potri.017G134000 Potri.012G059000 Potri.008G090400 Potri.010G197900 Potri.T035400
Potri.001G111900 Potri.003G031500 Potri.T144300 Potri.012G125100 Potri.010G138000 Potri.005G201800 Potri.004G187300 Potri.016G009800 Potri.012G121100 Potri.008G052600 Potri.002G101300 Potri.006G266800 Potri.015G044500 Potri.016G019900 Potri.008G020700 Potri.015G002200 Potri.002G155800 Potri.002G061700 Potri.006G167900 Potri.017G056400 Potri.010G184800 Potri.002G182000 Potri.008G126500 Potri.001G472800 Potri.001G211200
Potri.018G045200 Potri.018G091400 Potri.010G166800 Potri.006G237000 Potri.018G036600 Potri.008G117200 Potri.004G010400 Potri.008G038100 Potri.005G160700 Potri.001G194600 Potri.010G211000 Potri.006G154000 Potri.008G139000 Potri.010G082600 Potri.008G151700 Potri.006G258100 Potri.018G031700 Potri.017G054200 Potri.010G065000 Potri.018G103500 Potri.014G013400 Potri.005G123800 Potri.001G408800 Potri.010G254700 Potri.008G094000
Potri.011G130400 Potri.015G033200 Potri.001G200400 Potri.001G004600 Potri.014G049400 Potri.016G051800 Potri.005G087400 Potri.004G047100 Potri.001G411700 Potri.014G104000 Potri.009G147700 Potri.014G172200 Potri.006G180800 Potri.005G201400 Potri.017G074300 Potri.002G189900 Potri.001G279200 Potri.005G092500 Potri.018G094100 Potri.006G196400 Potri.002G119300 Potri.002G217900 Potri.001G249900 Potri.001G416500 Potri.018G064800
Potri.005G015700 Potri.002G165400 Potri.002G135100 Potri.005G001000 Potri.009G168800 Potri.006G192100 Potri.005G195800 Potri.018G025600 Potri.001G025000 Potri.011G087200 Potri.014G064000 Potri.004G168800 Potri.003G169300 Potri.002G166300 Potri.013G116400 Potri.010G199400 Potri.010G089700 Potri.001G096700 Potri.002G034200 Potri.010G217300 Potri.006G231400 Potri.003G006100 Potri.008G185400 Potri.001G396900 Potri.009G131800
Potri.002G019900 Potri.001G304900 Potri.002G168700 Potri.007G027900 Potri.008G142200 Potri.015G011400 Potri.007G043400 Potri.010G132000 Potri.002G024200 Potri.001G459200 Potri.012G021400 Potri.013G148500 Potri.T146200 Potri.001G313300 Potri.T057200 Potri.014G153300 Potri.010G222400 Potri.018G114600 Potri.009G081400 Potri.001G172400 Potri.010G089800 Potri.008G041800 Potri.001G115100 Potri.011G057700 Potri.002G029100
Potri.005G093700 Potri.015G147300 Potri.006G073600 Potri.015G059900 Potri.009G051700 Potri.009G147200 Potri.T122700 Potri.016G037200 Potri.016G031600 Potri.T108900 Potri.002G154000 Potri.009G086700 Potri.008G074500 Potri.018G108500 Potri.010G215500 Potri.001G396800 Potri.010G057800 Potri.T027700 Potri.005G256300 Potri.005G069500 Potri.011G079000 Potri.011G115000 Potri.003G126500 Potri.005G256700 Potri.010G191500
Potri.001G287800 Potri.001G270100 Potri.004G040200 Potri.015G116400 Potri.006G277400 Potri.001G332500 Potri.004G151100 Potri.005G086300 Potri.007G119500 Potri.015G045300 Potri.009G021500 Potri.004G099500 Potri.001G404100 Potri.003G162300 Potri.014G114800 Potri.003G127800 Potri.003G173200 Potri.T087800 Potri.001G266600 Potri.001G241800 Potri.002G068800 Potri.003G119700 Potri.013G055800 Potri.001G453800 Potri.013G079600
Potri.T063000 Potri.011G056800 Potri.010G234300 Potri.005G021800 Potri.013G009500 Potri.018G075400 Potri.001G233700 Potri.001G051700 Potri.010G225700 Potri.001G305100 Potri.002G093500 Potri.014G022800 Potri.012G050700 Potri.011G154000 Potri.018G116700 Potri.T095300 Potri.019G015100 Potri.003G089500 Potri.006G008900 Potri.018G079800 Potri.006G164600 Potri.T060600 Potri.006G093000 Potri.001G359500 Potri.001G303900
Potri.001G378900 Potri.001G070600 Potri.004G188200 Potri.011G084100 Potri.006G095200 Potri.004G125000 Potri.015G091900 Potri.008G167200 Potri.T037500 Potri.003G211100 Potri.002G022200 Potri.003G101600 Potri.015G106400 Potri.013G135600 Potri.003G098200 Potri.005G225000 Potri.002G054700 Potri.001G085200 Potri.004G093900 Potri.014G033900 Potri.008G035800 Potri.001G441800 Potri.006G189500 Potri.007G012700 Potri.016G040900
Potri.018G121600 Potri.010G127000 Potri.003G211200 Potri.002G070500 Potri.007G059800 Potri.005G195500 Potri.002G055100 Potri.009G139700 Potri.001G115000 Potri.014G108000 Potri.004G138300 Potri.006G192000 Potri.006G242600 Potri.011G011400 Potri.010G217400 Potri.005G006600 Potri.010G169200 Potri.015G012800 Potri.010G082500 Potri.019G039500 Potri.T033200 Potri.002G071400 Potri.001G263900 Potri.001G211500 Potri.016G061400
Potri.006G222500 Potri.009G129600 Potri.002G052800 Potri.T109800 Potri.002G186800 Potri.002G257100 Potri.003G099700 Potri.014G104800 Potri.005G018800 Potri.007G021900 Potri.010G010600 Potri.001G086100 Potri.002G112100 Potri.001G304000 Potri.018G020400 Potri.008G080700 Potri.002G193900 Potri.012G035900 Potri.014G037600 Potri.014G037400 Potri.006G214200 Potri.002G149600 Potri.013G010000 Potri.014G065800 Potri.010G051500
Potri.006G026300 Potri.012G017500 Potri.019G058300 Potri.010G071400 Potri.018G001300 Potri.006G260900 Potri.009G095800 Potri.005G156900 Potri.006G197000 Potri.010G187900 Potri.006G266700 Potri.002G161100 Potri.010G060700 Potri.004G050500 Potri.001G116800 Potri.005G063300 Potri.013G018400 Potri.002G063000 Potri.001G267600 Potri.012G094000 Potri.001G336300 Potri.011G122900 Potri.003G206100 Potri.014G153800 Potri.016G114500
Potri.010G208000 Potri.T074200 Potri.007G011000 Potri.015G021600 Potri.016G125600 Potri.001G274500 Potri.016G100500 Potri.001G224500 Potri.001G048200 Potri.004G039100 Potri.017G068900 Potri.004G227200 Potri.002G161900 Potri.014G098300 Potri.001G315800 Potri.009G110000 Potri.014G196900 Potri.001G201200 Potri.015G048100 Potri.001G411800 Potri.018G109100 Potri.019G081800 Potri.012G025200 Potri.005G036800 Potri.T023200
Potri.006G141500 Potri.010G094100 Potri.017G080200 Potri.010G128200 Potri.006G186200 Potri.001G206100 Potri.005G202300 Potri.001G366200 Potri.016G074500 Potri.014G005600 Potri.017G123200 Potri.003G178100 Potri.007G146500 Potri.002G182500 Potri.016G009400 Potri.001G127400 Potri.001G138600 Potri.006G229900 Potri.014G023000 Potri.003G136100 Potri.003G107500 Potri.014G149900 Potri.008G072400 Potri.006G202100 Potri.006G180600
Potri.012G069800 Potri.008G118000 Potri.015G070800 Potri.018G069900 Potri.018G027800 Potri.009G062000 Potri.011G063800 Potri.001G104000 Potri.006G213400 Potri.017G014100 Potri.003G136900 Potri.015G017000 Potri.T082300 Potri.003G054100 Potri.005G004200 Potri.010G212900 Potri.018G070000 Potri.004G175200 Potri.010G020900 Potri.004G164700 Potri.008G050200 Potri.012G040500 Potri.009G151500 Potri.006G182800 Potri.008G103200
Potri.014G161600 Potri.010G236500 Potri.001G280100 Potri.006G058400 Potri.001G361700 Potri.007G088100 Potri.006G057300 Potri.014G129000 Potri.001G339400 Potri.002G082400 Potri.006G160900 Potri.018G022300 Potri.002G118100 Potri.003G057400 Potri.011G034500 Potri.009G070300 Potri.003G034600 Potri.004G116800 Potri.008G096400 Potri.007G051100 Potri.017G080700 Potri.001G094900 Potri.014G145400 Potri.T129100 Potri.015G051600
Potri.017G087200 Potri.018G058900 Potri.001G426600 Potri.006G102500 Potri.002G055000 Potri.001G459400 Potri.016G031400 Potri.001G156000 Potri.008G129500 Potri.019G089900 Potri.T072400 Potri.001G170500 Potri.001G281700 Potri.002G174000 Potri.009G044100 Potri.012G054900 Potri.012G111200 Potri.019G132900 Potri.002G014800 Potri.008G121400 Potri.017G103800 Potri.002G201900 Potri.009G045000 Potri.008G190000 Potri.010G157800
Potri.014G076600 Potri.019G129300 Potri.009G037500 Potri.016G079800 Potri.001G084100 Potri.002G149400 Potri.008G131500 Potri.010G082700 Potri.003G085900 Potri.009G147400 Potri.001G423000 Potri.010G239500 Potri.T081700 Potri.006G107700 Potri.006G274400 Potri.002G088700 Potri.015G018800 Potri.002G066000 Potri.002G170600 Potri.002G041500 Potri.008G195900 Potri.018G135300 Potri.018G117600 Potri.003G017100 Potri.008G022100
Potri.001G290500 Potri.005G153100 Potri.012G120000 Potri.012G098600 Potri.008G166400 Potri.015G030100 Potri.014G111400 Potri.015G147000 Potri.004G016000 Potri.001G444100 Potri.017G118900 Potri.006G081600 Potri.017G034800 Potri.T079600 Potri.001G243100 Potri.T002400 Potri.005G239900 Potri.008G171400 Potri.001G047200 Potri.008G088100 Potri.001G346200 Potri.006G046700 Potri.003G054600 Potri.016G076400 Potri.016G064300
Potri.008G172500 Potri.002G109500 Potri.001G055300 Potri.011G035100 Potri.002G028500 Potri.016G049100 Potri.001G217700 Potri.001G138500 Potri.007G049200 Potri.002G077900 Potri.004G145200 Potri.009G100700 Potri.005G203100 Potri.001G431100 Potri.010G215000 Potri.011G036000 Potri.014G118500 Potri.002G105700 Potri.019G120200 Potri.012G000500 Potri.008G068900 Potri.002G053100 Potri.T076800 Potri.014G098400 Potri.008G011900
Potri.003G185500 Potri.001G400300 Potri.009G129000 Potri.006G024100 Potri.003G165000 Potri.002G245300 Potri.005G066100 Potri.001G110800 Potri.004G042700 Potri.001G296500 Potri.008G002300 Potri.008G083600 Potri.012G116700 Potri.009G061800 Potri.003G110000 Potri.012G002500 Potri.003G117100 Potri.007G105900 Potri.009G163100 Potri.012G036100 Potri.007G030900 Potri.006G260700 Potri.011G008400 Potri.002G197700 Potri.011G034100
Potri.008G046600 Potri.T162600 Potri.007G067500 Potri.014G107900 Potri.016G012500 Potri.006G066200 Potri.009G062200 Potri.001G067500 Potri.003G110600 Potri.013G011000 Potri.006G132100 Potri.016G110000 Potri.006G218700 Potri.002G105400 Potri.010G225400 Potri.001G137200 Potri.017G072300 Potri.007G088900 Potri.015G142500 Potri.010G027500 Potri.005G112200 Potri.005G185700 Potri.010G198700 Potri.002G214500 Potri.008G137100
Potri.009G135200 Potri.017G057800 Potri.007G061000 Potri.006G026700 Potri.013G034900 Potri.010G095800 Potri.016G119800 Potri.003G181700 Potri.011G109500 Potri.016G115900 Potri.017G053900 Potri.010G189800 Potri.014G056800 Potri.011G055100 Potri.010G160600 Potri.013G108600 Potri.008G117100 Potri.008G099300 Potri.011G152200 Potri.010G086300 Potri.006G165700 Potri.009G099800 Potri.016G059500 Potri.004G213200 Potri.004G205500
Potri.005G006400 Potri.010G064500 Potri.010G147800 Potri.005G237600 Potri.005G048600 Potri.003G010900 Potri.014G037800 Potri.017G143300 Potri.005G079800 Potri.003G124800 Potri.014G114900 Potri.002G157700 Potri.009G068100 Potri.006G040300 Potri.019G100300 Potri.006G280800 Potri.010G205600 Potri.017G099800 Potri.009G079000 Potri.011G142000 Potri.001G333600 Potri.001G350600 Potri.008G125800 Potri.009G037700 Potri.005G157400
Potri.002G033200 Potri.016G004200 Potri.016G024400 Potri.017G007000 Potri.004G085500 Potri.014G071000 Potri.012G064200 Potri.011G008900 Potri.005G078700 Potri.016G126800 Potri.014G107700 Potri.017G007800 Potri.002G101400 Potri.010G119400 Potri.010G152800 Potri.015G131100 Potri.003G140300 Potri.001G181500 Potri.015G011900 Potri.003G054400 Potri.017G063600 Potri.T138800 Potri.006G018700 Potri.010G116500 Potri.010G160100
Potri.011G048700 Potri.002G170000 Potri.005G156700 Potri.001G265500 Potri.018G120800 Potri.001G077700 Potri.003G149000 Potri.002G042800 Potri.006G215200 Potri.004G124500 Potri.008G140900 Potri.004G038800 Potri.002G138100 Potri.001G290100 Potri.006G139200 Potri.009G143100 Potri.017G029000 Potri.007G006900 Potri.001G390400 Potri.013G155800 Potri.002G065200 Potri.002G085700 Potri.016G045200 Potri.003G154700 Potri.004G159400
Potri.007G063800 Potri.008G018000 Potri.002G073100 Potri.001G094700 Potri.005G134500 Potri.018G102400 Potri.010G195700 Potri.009G090700 Potri.014G065900 Potri.010G140600 Potri.018G126600 Potri.T096800 Potri.002G176200 Potri.011G146800 Potri.014G152200 Potri.007G144800 Potri.T162100 Potri.010G154700 Potri.006G002000 Potri.011G124000 Potri.007G048200 Potri.011G081500 Potri.010G146500 Potri.007G060600 Potri.008G084200
Potri.009G064300 Potri.005G156400 Potri.012G028200 Potri.005G077200 Potri.001G164700 Potri.019G036900 Potri.001G040100 Potri.010G131800 Potri.001G444300 Potri.015G066100 Potri.012G048800 Potri.003G011100 Potri.007G046000 Potri.017G144200 Potri.013G006700 Potri.001G323800 Potri.005G178900 Potri.005G250800 Potri.005G129000 Potri.010G009600 Potri.019G004000 Potri.004G058500 Potri.010G232100 Potri.001G116500 Potri.001G356500
Potri.002G140500 Potri.004G201300 Potri.006G240600 Potri.009G006500 Potri.005G096700 Potri.014G053800 Potri.006G075600 Potri.006G044100 Potri.015G083400 Potri.003G100500 Potri.002G119400 Potri.004G140500 Potri.001G457900 Potri.005G150300 Potri.011G070000 Potri.011G060800 Potri.005G082200 Potri.001G037400 Potri.012G026500 Potri.001G178500 Potri.003G063500 Potri.001G144700 Potri.006G133300 Potri.019G086700 Potri.007G053400
Potri.003G176600 Potri.001G407200 Potri.007G079800 Potri.001G138400 Potri.001G103700 Potri.015G109500 Potri.T061000 Potri.001G234200 Potri.014G186100 Potri.009G128700 Potri.015G010400 Potri.003G006200 Potri.001G067700 Potri.001G053100 Potri.011G047900 Potri.017G008300 Potri.008G168600 Potri.T110200 Potri.002G234700 Potri.017G109600 Potri.003G077500 Potri.006G102800 Potri.008G165400 Potri.016G046000 Potri.003G038500
Potri.010G081400 Potri.T020800 Potri.011G017200 Potri.001G162500 Potri.004G080100 Potri.005G153800 Potri.T011900 Potri.T081100 Potri.018G044200 Potri.011G044000 Potri.006G177200 Potri.016G052900 Potri.002G227200 Potri.006G039500 Potri.006G093600 Potri.015G131200 Potri.010G048200 Potri.014G076800 Potri.018G107600 Potri.014G083300 Potri.002G188400 Potri.008G133900 Potri.018G134800 Potri.001G124700 Potri.018G022500
Potri.001G197500 Potri.002G003100 Potri.001G143900 Potri.011G111900 Potri.018G127500 Potri.018G121500 Potri.009G074000 Potri.019G081600 Potri.008G038200 Potri.013G028800 Potri.018G005800 Potri.006G105200 Potri.002G190500 Potri.014G178100 Potri.006G280100 Potri.005G106300 Potri.005G013100 Potri.T121100 Potri.002G195300 Potri.013G113700 Potri.008G092700 Potri.002G094100 Potri.003G219700 Potri.001G245100 Potri.005G077600
Potri.003G028000 Potri.016G116100 Potri.014G016500 Potri.004G135800 Potri.001G360600 Potri.006G082900 Potri.009G033300 Potri.004G085600 Potri.010G015700 Potri.001G392800 Potri.003G096700 Potri.008G177700 Potri.018G032200 Potri.016G097900 Potri.018G013700 Potri.005G041100 Potri.005G213800 Potri.006G256400 Potri.T118500 Potri.007G032200 Potri.001G400400 Potri.019G018100 Potri.005G070600 Potri.008G134800 Potri.018G026400
Potri.017G103100 Potri.004G204600 Potri.T063500 Potri.012G053100 Potri.010G110000 Potri.005G121600 Potri.005G020800 Potri.010G119700 Potri.006G226000 Potri.001G367400 Potri.002G112600 Potri.017G122300 Potri.006G076700 Potri.002G083800 Potri.019G044800 Potri.013G001400 Potri.008G147700 Potri.009G006200 Potri.008G020900 Potri.004G232600 Potri.001G449500 Potri.007G127900 Potri.016G139500 Potri.018G058600 Potri.017G014800
Potri.007G110200 Potri.002G097600 Potri.009G166100 Potri.012G057200 Potri.017G108500 Potri.001G222600 Potri.019G050800 Potri.014G124100 Potri.015G084800 Potri.010G117000 Potri.001G204300 Potri.001G162600 Potri.001G328800 Potri.015G072500 Potri.001G209200 Potri.016G089000 Potri.007G051600 Potri.008G090800 Potri.008G159500 Potri.012G081400 Potri.007G131200 Potri.006G182400 Potri.009G101300 Potri.002G224100 Potri.004G226900
Potri.005G191000 Potri.019G084100 Potri.001G123900 Potri.014G054300 Potri.018G081300 Potri.013G027700 Potri.017G111400 Potri.011G084300 Potri.006G234300 Potri.005G189800 Potri.019G061700 Potri.001G406800 Potri.T085200 Potri.004G140100 Potri.007G014600 Potri.006G263300 Potri.013G037200 Potri.012G013000 Potri.006G270200 Potri.008G114200 Potri.013G018600 Potri.012G094400 Potri.001G364400 Potri.003G044200 Potri.005G139600
Potri.017G123700 Potri.002G097800 Potri.014G144400 Potri.T012400 Potri.010G158700 Potri.008G061600 Potri.004G190400 Potri.005G006800 Potri.009G034000 Potri.004G163400 Potri.019G130400 Potri.003G158800 Potri.013G092000 Potri.001G369600 Potri.001G190200 Potri.010G187100 Potri.007G066300 Potri.001G105200 Potri.002G007700 Potri.019G078000 Potri.015G090900 Potri.015G045600 Potri.019G042300 Potri.013G048400 Potri.002G021800
Potri.011G009500 Potri.005G190900

Regulon: Potri.001G327100 targets
